Microglia pathogen phagocytosis pathway
Organism: Rattus norvegicus. WikiPathways WP3937.
This pathway was inferred from Mus musculus pathway "Microglia Pathogen Phagocytosis Pathway", WP3626 revision 87399, with a 94.0% conversion rate.
Classified as: innate immune response pathway; microglial cell; Alzheimer's disease pathway

Pathogens are recognized by complement C1q or immunoglobulin (IgG) that bind to microglia complement receptors (e.g., ITGAM/ITGB2) or Fc-receptors (e.g., FCGR1) that signal via the immunoreceptor tyrosine-based activation motif (ITAM)-containing adaptor molecules TYROBP or FCER1G, respectively. Alternatively, pathogens are directly recognized by classical innate immune receptors (e.g., TREM2) that require the interaction with TYROBP for further signaling.

Proteins on this pathway have targeted assays available via the CPTAC Assay Portal.

How the pathway is wired (the order is not curated; it follows the arrows of the diagram):
1. (C1qa, C1qb, C1qc) -> Pathogen (dashed line)
2. Pathogen -> (Trem1, Trem2, TREM3) (dashed line)
3. Pathogen -> (Itgam, Itgb2) (dashed line)
4. Pathogen -> Fcgr1a (dashed line)
5. IgG -> Pathogen (dashed line)
6. (Plcg2 {P}, Lat, Vav1, Vav2, Vav3) -> (Rac1, Rac2, Rac3) (inhibited by Ptpn6)
7. (Rac1, Rac2, Rac3) -> (Ncf1 {P}, Ncf4, Ncf2, Rac1, Rac2, Rac3, Cybb, Cyba)
8. (Rac1, Rac2, Rac3) -> Nckap1l
9. (Ncf1 {P}, Ncf4, Ncf2, Rac1, Rac2, Rac3, Cybb, Cyba) => Oxygen
10. Oxygen -| Pathogen (dashed line)
11. Nckap1l -> Arpc1b
12. Arpc1b -> Actin reorganization
13. Actin reorganization -> Phagocytosis migration
14. Lyn -> (Tyrobp {P}, Fcer1g {P})
15. Lyn -> Siglec8 (Siglece) {P}
16. Hck -> (Tyrobp {P}, Fcer1g {P})
17. Hck -> Siglec8 (Siglece) {P}
18. Ptpn6 -| Syk (dashed line)
19. Syk -> Plcg2 {P}
20. Syk -> Pik3 {P}
21. Plcg2 {P} -> PIP2
22. PIP2 => PIP3 (stimulated by Pik3 {P} (itself inhibited by Ptpn6))
23. Pik3 {P} -> Ncf1
24. Cybb => (Ncf1 {P}, Ncf4, Ncf2, Rac1, Rac2, Rac3, Cybb, Cyba)
25. (Ncf4, Ncf2, Ncf1) => (Ncf1 {P}, Ncf4, Ncf2, Rac1, Rac2, Rac3, Cybb, Cyba)

Also drawn, without a connecting line: Pik3 (Pik3r1, Pik3cg, Pik3ca, Pik3cd, Pik3cb, Pik3r2, Pik3c3, Pik3c2a, Pik3r6, Pik3r3)

Members (41): Hck, C1qa, Tyrobp, Syk, Pik3r1, Siglece, Trem1, Fcer1g, Fcgr1a, Itgam, Trem2, Trem3, Itgb2, Lyn, Ptpn6, Plcg2, Lat, Rac1, Rac2, Rac3, Vav1, Vav2, Vav3, Nckap1l, Arpc1b, Ncf4, Ncf2, Ncf1, Cybb, Cyba, C1qb, C1qc, Pik3cg, Pik3ca, Pik3cd, Pik3cb, Pik3r2, Pik3c3, Pik3c2a, Pik3r6, Pik3r3

Compounds: Oxygen, PIP2, PIP3

Diagram labels: Oxidative burst; Vesicle; Microglia
Notes on components:
- Siglec8 (Siglece) {P}: Siglece interacts with Ptpn6 according to BioGRID
References:
- Zhang B et al. (2013) Integrated systems approach identifies genetic nodes and networks in late-onset Alzheimer's disease. Cell. PMID 23622250